L-kynurenine degradation in Pseudotabrizicola alkalilacus

Class: Amino-acid degradation. Proteins placed by automatic annotation (unreviewed entries).

Sub-pathway: L-alanine and anthranilate from L-kynurenine
Step 1 of 1: kynureninase (EC 3.7.1.3). Genes: kynU (D1012_12460, A0A411Z1L8)
  3-hydroxy-L-kynurenine + H2O = 3-hydroxyanthranilate + L-alanine + H(+) [RHEA:25143]
  L-kynurenine + H2O = anthranilate + L-alanine + H(+) [RHEA:16813]
